# Flagellar assembly - Peptoniphilus genitalis
KEGG pathway pgk02040
Organism: Peptoniphilus genitalis (Prokaryotes > Bacteria > other Bacillota > Peptoniphilus)
The steps and any description are KEGG's general ones. This genome's genes are matched to them by orthology.
Only part of this genome's gene assignments is listed here.
Class: Cellular Processes > Cell motility

Genes
- rpoD (M9426_00675): RNA polymerase primary sigma factor [K03086]
